Starch and sucrose metabolism - Enterobacter quasiroggenkampii
KEGG pathway equ00500
Organism: Enterobacter quasiroggenkampii (Prokaryotes > Bacteria > Enterobacteria > Enterobacter)
The steps and any description are KEGG's general ones. This genome's genes are matched to them by orthology.
Class: Metabolism > Carbohydrate metabolism

## Trehalose biosynthesis, D-glucose-1P => trehalose (module M00565, complete in this genome)
1) D-Glucose 1-phosphate => ADP-glucose. ATP + D-Glucose 1-phosphate <=> Diphosphate + ADP-glucose (R00948, EC 2.7.7.27). Catalysed by glucose-1-phosphate adenylyltransferase: glgC (OM418_20805).
2) ADP-glucose => Amylose. ADP-glucose + Amylose <=> ADP + Amylose (R02421, EC 2.4.1.21). Catalysed by starch synthase: glgA (OM418_20800).
3) Amylose <=> Starch (R02110, EC 2.4.1.18). Catalysed by 1,4-alpha-glucan branching enzyme: glgB (OM418_20815).
4) Starch => Maltodextrin. Starch + n H2O <=> (n+1) Maltodextrin (R11261, EC 3.2.1.68). Catalysed by isoamylase: glgX (OM418_11215).
5) Maltodextrin <=> 1-alpha-D-[(1->4)-alpha-D-Glucosyl](n-1)-alpha-D-glucopyranoside (R01824, EC 5.4.99.15). Catalysed by (1->4)-alpha-D-glucan 1-alpha-D-glucosylmutase: treY (OM418_11220).
6) 1-alpha-D-[(1->4)-alpha-D-Glucosyl](n-1)-alpha-D-glucopyranoside => alpha,alpha-Trehalose. 1-alpha-D-[(1->4)-alpha-D-Glucosyl](n-1)-alpha-D-glucopyranoside + H2O <=> alpha,alpha-Trehalose + Maltodextrin (R11256, EC 3.2.1.141). Catalysed by maltooligosyltrehalose trehalohydrolase: treZ (OM418_11225).

## Glycogen degradation, glycogen => glucose-6P (module M00855, complete in this genome)
1) Starch => D-Glucose 1-phosphate. Starch + Orthophosphate <=> Amylose + D-Glucose 1-phosphate (R02111, EC 2.4.1.1). Catalysed by glycogen phosphorylase: malP (OM418_20765), glgP (OM418_20795); 4-alpha-glucanotransferase: malQ (OM418_20760); glycogen debranching enzyme: glgX (OM418_20810).
2) D-Glucose 1-phosphate <=> D-Glucose 6-phosphate (R08639, EC 5.4.2.2). Catalysed by phosphoglucomutase: pgm (OM418_06050).

## Further reactions
- D-Glucose 1-phosphate => UDP-glucose. UTP + D-Glucose 1-phosphate <=> Diphosphate + UDP-glucose (R00289, EC 2.7.7.9). Catalysed by UTP--glucose-1-phosphate uridylyltransferase: galU (OM418_12545), galF (OM418_14295).
- D-Glucose => D-Glucose 6-phosphate. ATP + D-Glucose <=> ADP + D-Glucose 6-phosphate (R00299, EC 2.7.1.2). Catalysed by glucokinase: glk (OM418_15795).
- alpha,alpha-Trehalose => D-Glucose. alpha,alpha-Trehalose + H2O <=> 2 D-Glucose (R00010, EC 3.2.1.28). Catalysed by alpha,alpha-trehalase: OM418_13005, OM418_21010.
- beta-D-Glucose 1-phosphate <=> D-Glucose 6-phosphate (R11310, EC 5.4.2.6). Catalysed by beta-phosphoglucomutase: pgmB (OM418_12070).
- D-Glucose 6-phosphate <=> D-Fructose 6-phosphate (R00771, EC 5.3.1.9). Catalysed by glucose-6-phosphate isomerase: pgi (OM418_01220).
- UDP-glucose + D-Glucose 6-phosphate => alpha,alpha'-Trehalose 6-phosphate. UDP-glucose + alpha-D-Glucose 6-phosphate <=> UDP + alpha,alpha'-Trehalose 6-phosphate (R02737, EC 2.4.1.15). Catalysed by trehalose 6-phosphate synthase: otsA (OM418_13570).
- alpha,alpha'-Trehalose 6-phosphate => D-Glucose + D-Glucose 6-phosphate. H2O + alpha,alpha'-Trehalose 6-phosphate <=> D-Glucose + D-Glucose 6-phosphate (R00837, EC 3.2.1.122, 3.2.1.93). Catalysed by trehalose-6-phosphate hydrolase: treC (OM418_02415); maltose-6'-phosphate glucosidase: OM418_00075, OM418_16395.
- alpha,alpha'-Trehalose 6-phosphate => alpha,alpha-Trehalose. alpha,alpha'-Trehalose 6-phosphate + H2O <=> alpha,alpha-Trehalose + Orthophosphate (R02778, EC 3.1.3.12). Catalysed by trehalose 6-phosphate phosphatase: otsB (OM418_13575).
- alpha,alpha-Trehalose => alpha,alpha'-Trehalose 6-phosphate. alpha,alpha-Trehalose + Protein N(pi)-phospho-L-histidine <=> alpha,alpha'-Trehalose 6-phosphate + Protein histidine (R02780, EC 2.7.1.201). Catalysed by sugar PTS system EIIA component: crr (OM418_15950); trehalose PTS system EIIBC or EIIBCA component: treB (OM418_02420).
- Cellobiose => D-Glucose. Cellobiose + H2O <=> 2 D-Glucose (R00306, EC 3.2.1.21). Catalysed by beta-glucosidase: bglX (OM418_14665).
- Cellobiose => 6-Phospho-beta-D-glucosyl-(1,4)-D-glucose. Protein N(pi)-phospho-L-histidine + Cellobiose <=> Protein histidine + 6-Phospho-beta-D-glucosyl-(1,4)-D-glucose (R11172, EC 2.7.1.205). Catalysed by cellobiose PTS system EIIA component: OM418_00205, OM418_01030, chbA (OM418_08755); cellobiose PTS system EIIB component: OM418_00220, OM418_01035, chbB (OM418_08745), OM418_10355; cellobiose PTS system EIIC component: OM418_00215, OM418_02995, OM418_06660, chbC (OM418_08750).
- 6-Phospho-beta-D-glucosyl-(1,4)-D-glucose => D-Glucose 6-phosphate + D-Glucose. 6-Phospho-beta-D-glucosyl-(1,4)-D-glucose + H2O <=> D-Glucose + D-Glucose 6-phosphate (R00839, EC 3.2.1.86). Catalysed by 6-phospho-beta-glucosidase: OM418_08765; 6-phospho-beta-glucosidase: OM418_00210, OM418_06655, ascB (OM418_14710), OM418_16145, OM418_17300, OM418_18215, OM418_21265.
- Cellodextrin => Cellobiose + D-Glucose. Cellodextrin + (n-2) H2O <=> (n-2) D-Glucose + Cellobiose (R02887, EC 3.2.1.21). Catalysed by beta-glucosidase: bglX.
- Starch <=> Dextrin + Maltose (R02112, EC 3.2.1.1). Catalysed by alpha-amylase: OM418_00775, amyA (OM418_13775); maltose alpha-D-glucosyltransferase / alpha-amylase: OM418_10680.
- Maltose => D-Glucose. Maltose + H2O <=> 2 D-Glucose (R00028, EC 3.2.1.20). Catalysed by alpha-glucosidase: malZ (OM418_04610), OM418_06680.
- Maltose <=> alpha,alpha-Trehalose (R01557, EC 5.4.99.16). Catalysed by maltose alpha-D-glucosyltransferase / alpha-amylase: OM418_10680.
- Maltose => Maltose 6'-phosphate. Protein N(pi)-phospho-L-histidine + Maltose <=> Protein histidine + Maltose 6'-phosphate (R04111, EC 2.7.1.208). Catalysed by alpha-glucoside PTS system EIICB component: OM418_00070; sugar PTS system EIIA component: crr; maltose/glucose PTS system EIICB component: malX (OM418_09490), OM418_16390, OM418_17550, malX (OM418_19475).
- Maltose 6'-phosphate => D-Glucose + D-Glucose 6-phosphate. H2O + Maltose 6'-phosphate <=> D-Glucose + D-Glucose 6-phosphate (R00838, EC 3.2.1.122). Catalysed by maltose-6'-phosphate glucosidase: OM418_00075, OM418_16395.
- Maltose => D-Glucose + Amylose. Amylose + n D-Glucose <=> n Maltose (R05196, EC 2.4.1.25). Catalysed by 4-alpha-glucanotransferase: malQ.
- Maltodextrin => Maltose. Maltodextrin + H2O <=> Maltose (R11262, EC 3.2.1.1). Catalysed by alpha-amylase: OM418_00775, amyA; maltose alpha-D-glucosyltransferase / alpha-amylase: OM418_10680.
- Sucrose => D-Glucose + D-Fructose. Sucrose + H2O <=> D-Fructose + D-Glucose (R00801, EC 3.2.1.20, 3.2.1.26). Catalysed by alpha-glucosidase: malZ, OM418_06680; beta-fructofuranosidase: OM418_11380, OM418_14555.
- D-Fructose => D-Fructose 6-phosphate. ATP + D-Fructose <=> ADP + D-Fructose 6-phosphate (R00760, EC 2.7.1.4). Catalysed by fructokinase: mak (OM418_04570), OM418_11395.
- Sucrose => Sucrose 6-phosphate. Sucrose + Protein N(pi)-phospho-L-histidine <=> Sucrose 6-phosphate + Protein histidine (R00811, EC 2.7.1.211). Catalysed by sucrose PTS system EIIBCA or EIIBC component: OM418_11385, OM418_16545.
- Sucrose 6-phosphate => D-Fructose + D-Glucose 6-phosphate. Sucrose 6-phosphate + H2O <=> D-Fructose + D-Glucose 6-phosphate (R03921, EC 3.2.1.26). Catalysed by beta-fructofuranosidase: OM418_11380, OM418_14555.
- UDP-glucose => Cellulose. UDP-glucose + Cellulose <=> UDP + Cellulose (R02889, EC 2.4.1.12). Catalysed by cellulose synthase (UDP-forming): bcsA (OM418_21100).
- beta-D-Glucoside => D-Glucose. beta-D-Glucoside + H2O <=> D-Glucose + ROH (R03527, EC 3.2.1.21). Catalysed by beta-glucosidase: bglX.

## Modules complete in this genome
- Trehalose biosynthesis, D-glucose-1P => trehalose (M00565)
- Glycogen degradation, glycogen => glucose-6P (M00855)
- Glycogen biosynthesis, glucose-1P => glycogen/starch (M00854)
